MapMan bin: Chromatin organisation > post-translational histone modification > histone acetylation
Species: Arabidopsis thaliana
Database: MapMan bin assignment (MapMan store resource 532)
Identifier: 12.3.2
Parent bin: Chromatin organisation > post-translational histone modification
Child terms with annotated genes: Chromatin organisation > post-translational histone modification > histone acetylation > NuA4 histone acetyltransferase complex (21); Chromatin organisation > post-translational histone modification > histone acetylation > histone acetyltransferase (HAC/HPCAT) (5); Chromatin organisation > post-translational histone modification > histone acetylation > HD1-type histone deacetylase family (32); Chromatin organisation > post-translational histone modification > histone acetylation > HD2-type histone deacetylase (HD2/HDT) (4); Chromatin organisation > post-translational histone modification > histone acetylation > SIRTUIN-type histone deacetylase (SRT) (2)

Chromatin organisation > post-translational histone modification > histone acetylation > NuA4 histone acetyltransferase complex (21):
- ARP4 (actin-related protein 4)
- AT1G02740 (MRG family protein)
- AT1G16690 (Enhancer of polycomb-like transcription factor protein)
- AT1G26470 (chromatin modification-like protein)
- AT1G79020 (Enhancer of polycomb-like transcription factor protein)
- AT2G17930 (Phosphatidylinositol 3- and 4-kinase family protein with FAT domain-containing protein)
- AT2G47210 (myb-like transcription factor family protein)
- AT3G24870 (Helicase/SANT-associated, DNA binding protein)
- AT3G24880 (Helicase/SANT-associated, DNA binding protein)
- AT3G49830 (P-loop containing nucleoside triphosphate hydrolases superfamily protein)
- AT4G14385 (histone acetyltransferase subunit NuA4-domain protein)
- AT4G36080 (phosphotransferases/inositol or phosphatidylinositol kinase)
- AT4G37280 (MRG family protein)
- AT5G67630 (P-loop containing nucleoside triphosphate hydrolases superfamily protein)
- GAS41 (YEATS family protein)
- HAM1
- HAM2
- ING1 (RING/FYVE/PHD zinc finger superfamily protein)
- ING2 (PHD finger protein-like protein)
- RIN1 (P-loop containing nucleoside triphosphate hydrolases superfamily protein)
- TAF14 (TBP-associated factor 14)

Chromatin organisation > post-translational histone modification > histone acetylation > histone acetyltransferase (HAC/HPCAT) (5):
HAC2, HAC12, HAC5, HAC4, HAC1

Chromatin organisation > post-translational histone modification > histone acetylation > HD1-type histone deacetylase family (32):
- SNL2 (SIN3-like 2)
- HDA2 (histone deacetylase 2)
- HDA7 (histone deacetylase7)
- AT1G19330 (histone deacetylase complex subunit)
- HOS15 (WD-40 repeat family protein)
- HD1 (histone deacetylase 1)
- SNL1 (SIN3-like 1)
- AT1G09040 (arginine-glutamic acid dipeptide repeat protein)
- AT3G52250 (Duplicated homeodomain-like superfamily protein)
- HDA05 (histone deacetylase 5)
- SNL4 (SIN3-like 4)
- SNL5 (SIN3-like 5)
- HDA18 (histone deacetylase of the RPD3/HDA1 superfamily 18)
- HDA15 (histone deacetylase 15)
- SAP18 (SIN3 associated polypeptide P18)
- HDA6 (histone deacetylase 6)
- MBD02 (methyl-CPG-binding domain protein 02)
- SNL6 (paired amphipathic helix Sin3-like protein)
- hda10 (histone deacetylase 10)
- MBD4 (methyl-CPG-binding domain 4)
- AT1G55050 (uncharacterized protein)
- AT2G47820 (arginine-glutamic acid dipeptide repeat protein)
- hda17 (histone deacetylase 17)
- AT1G75060 (histone deacetylase complex subunit)
- AT5G08450 (zinc finger CCCH domain protein)
- AT1G09050 (arginine-glutamic acid dipeptide repeat protein)
- MBD1 (methyl-CPG-binding domain 1)
- HDA08 (histone deacetylase 8)
- AT3G55350 (PIF / Ping-Pong family of plant transposase)
- HDA9 (histone deacetylase 9)
- HDA14 (histone deacetylase 14)
- SNL3 (SIN3-like 3)

Chromatin organisation > post-translational histone modification > histone acetylation > HD2-type histone deacetylase (HD2/HDT) (4):
HD2C HDT4 HD2B HDA3

Chromatin organisation > post-translational histone modification > histone acetylation > SIRTUIN-type histone deacetylase (SRT) (2):
- SRT2 (sirtuin 2)
- SRT1 (sirtuin 1)
